LPS lipid A biosynthesis in Clostridium drakei

Class: Bacterial outer membrane biogenesis. Proteins placed by automatic annotation (unreviewed entries).

Member: glucosamine-1-phosphate N-acetyltransferase (EC 2.3.1.157); UDP-N-acetylglucosamine diphosphorylase (EC 2.7.7.23). Genes: glmU (B9W14_24020, A0A2U8DZ39)
  alpha-D-glucosamine 1-phosphate + acetyl-CoA = N-acetyl-alpha-D-glucosamine 1-phosphate + CoA + H(+) [RHEA:13725]
  N-acetyl-alpha-D-glucosamine 1-phosphate + UTP + H(+) = UDP-N-acetyl-alpha-D-glucosamine + diphosphate [RHEA:13509]
